A KEGG organism pathway
Organism: Staphylococcus felis (Prokaryotes > Bacteria > Bacilli > Staphylococcus)
The steps and any description are KEGG's general ones. This genome's genes are matched to them by orthology.
Only part of this genome's gene assignments is listed here.

Reaction sequence 1 (genes listed for only part of it)
Step 1: L-Histidine => Urocanate. L-Histidine <=> Urocanate + Ammonia (R01168, EC 4.3.1.3). Catalysed by histidine ammonia-lyase: hutH (C7J90_03030).
Step 2: Urocanate => 4-Imidazolone-5-propanoate. 4-Imidazolone-5-propanoate <=> Urocanate + H2O (R02914, EC 4.2.1.49). Catalysed by urocanate hydratase: hutU (C7J90_05465).
Step 3: 4-Imidazolone-5-propanoate => N-Formimino-L-glutamate. 4-Imidazolone-5-propanoate + H2O <=> N-Formimino-L-glutamate (R02288, EC 3.5.2.7). Catalysed by imidazolonepropionase: C7J90_05470.
Step 4: N-Formimino-L-glutamate => N-Formyl-L-glutamate. Reaction R02286.
Step 5: N-Formyl-L-glutamate => L-Glutamate. Reaction R00525.
Alternative to steps 4-5: N-Formimino-L-glutamate => L-Glutamate. N-Formimino-L-glutamate + H2O <=> L-Glutamate + Formamide (R02285, EC 3.5.3.8). Catalysed by formiminoglutamase: C7J90_05450.

Reaction sequence 2 (genes listed for only part of it)
Step 1: 5-Phospho-alpha-D-ribose 1-diphosphate <=> 1-(5-Phospho-D-ribosyl)-ATP. 1-(5-Phospho-D-ribosyl)-ATP + Diphosphate <=> ATP + 5-Phospho-alpha-D-ribose 1-diphosphate (R01071, EC 2.4.2.17). Catalysed by ATP phosphoribosyltransferase: C7J90_04345.
Step 2: 1-(5-Phospho-D-ribosyl)-ATP => Phosphoribosyl-AMP. 1-(5-Phospho-D-ribosyl)-ATP + H2O <=> Phosphoribosyl-AMP + Diphosphate (R04035, EC 3.6.1.31). Catalysed by phosphoribosyl-AMP cyclohydrolase / phosphoribosyl-ATP pyrophosphohydrolase: C7J90_04310.
Step 3: Phosphoribosyl-AMP => 5-(5-Phospho-D-ribosylaminoformimino)-1-(5-phosphoribosyl)-imidazole-4-carboxamide. Phosphoribosyl-AMP + H2O <=> 5-(5-Phospho-D-ribosylaminoformimino)-1-(5-phosphoribosyl)-imidazole-4-carboxamide (R04037, EC 3.5.4.19). Catalysed by phosphoribosyl-AMP cyclohydrolase / phosphoribosyl-ATP pyrophosphohydrolase: C7J90_04310.
Step 4: 5-(5-Phospho-D-ribosylaminoformimino)-1-(5-phosphoribosyl)-imidazole-4-carboxamide <=> N-(5'-Phospho-D-1'-ribulosylformimino)-5-amino-1-(5''-phospho-D-ribosyl)-4-imidazolecarboxamide (R04640, EC 5.3.1.16). Catalysed by phosphoribosylformimino-5-aminoimidazole carboxamide ribotide isomerase: C7J90_04320.
Step 5: N-(5'-Phospho-D-1'-ribulosylformimino)-5-amino-1-(5''-phospho-D-ribosyl)-4-imidazolecarboxamide => D-erythro-1-(Imidazol-4-yl)glycerol 3-phosphate. N-(5'-Phospho-D-1'-ribulosylformimino)-5-amino-1-(5''-phospho-D-ribosyl)-4-imidazolecarboxamide + L-Glutamine <=> D-erythro-1-(Imidazol-4-yl)glycerol 3-phosphate + 1-(5'-Phosphoribosyl)-5-amino-4-imidazolecarboxamide + L-Glutamate (R04558, EC 4.3.2.10). Catalysed by imidazole glycerol-phosphate synthase subunit HisF: C7J90_04315; imidazole glycerol-phosphate synthase subunit HisH: hisH (C7J90_04325).
Step 6: D-erythro-1-(Imidazol-4-yl)glycerol 3-phosphate => 3-(Imidazol-4-yl)-2-oxopropyl phosphate. D-erythro-1-(Imidazol-4-yl)glycerol 3-phosphate <=> 3-(Imidazol-4-yl)-2-oxopropyl phosphate + H2O (R03457, EC 4.2.1.19). Catalysed by imidazoleglycerol-phosphate dehydratase: C7J90_04330.
Step 7: 3-(Imidazol-4-yl)-2-oxopropyl phosphate <=> L-Histidinol phosphate. L-Histidinol phosphate + 2-Oxoglutarate <=> 3-(Imidazol-4-yl)-2-oxopropyl phosphate + L-Glutamate (R03243, EC 2.6.1.9). Catalysed by histidinol-phosphate aminotransferase: hisC (C7J90_01120), C7J90_04335.
Step 8: L-Histidinol phosphate => L-Histidinol. Reaction R03013.
Step 9: L-Histidinol => L-Histidinal. L-Histidinol + NAD+ <=> L-Histidinal + NADH + H+ (R03012, EC 1.1.1.23). Catalysed by histidinol dehydrogenase: C7J90_04340.
Step 10: L-Histidinal => L-Histidine. L-Histidinal + H2O + NAD+ <=> L-Histidine + NADH + H+ (R01163, EC 1.1.1.23). Catalysed by histidinol dehydrogenase: C7J90_04340.

Further reactions
Imidazole-4-acetaldehyde => Imidazole-4-acetate. Imidazole-4-acetaldehyde + NAD+ + H2O <=> Imidazole-4-acetate + NADH + H+ (R04065, EC 1.2.1.3). Catalysed by aldehyde dehydrogenase (NAD+): C7J90_00285, C7J90_04995.

This pathway is Histidine metabolism - Staphylococcus felis.
KEGG pathway sfq00340
Class: Metabolism > Amino acid metabolism

Modules complete in this genome
Histidine degradation, histidine => N-formiminoglutamate => glutamate (M00045)
